Pathway: Valine, leucine and isoleucine biosynthesis - Trichomycterus rosablanca
KEGG pathway trn00290
Organism: Trichomycterus rosablanca (Eukaryotes > Animals > Fishes > Siluriformes)
The steps and any description are KEGG's general ones. This genome's genes are matched to them by orthology.
Class: Metabolism > Amino acid metabolism

[Reactions]
  3-Methyl-2-oxobutanoic acid => L-Valine. L-Valine + 2-Oxoglutarate <=> 3-Methyl-2-oxobutanoic acid + L-Glutamate (R01214, EC 2.6.1.42). Catalysed by branched-chain amino acid aminotransferase: bcat2 (134300252), bcat1 (134314830).
  (S)-3-Methyl-2-oxopentanoic acid => L-Isoleucine. L-Isoleucine + 2-Oxoglutarate <=> (S)-3-Methyl-2-oxopentanoic acid + L-Glutamate (R02199, EC 2.6.1.42). Catalysed by branched-chain amino acid aminotransferase: bcat2, bcat1.
  L-Threonine => 2-Oxobutanoate. L-Threonine <=> 2-Oxobutanoate + Ammonia (R00996, EC 4.3.1.19). Catalysed by threonine dehydratase: 134314713; L-serine/L-threonine ammonia-lyase: sdsl (134325012), 134335119.
  L-Leucine <=> 4-Methyl-2-oxopentanoate. L-Leucine + 2-Oxoglutarate <=> 4-Methyl-2-oxopentanoate + L-Glutamate (R01090, EC 2.6.1.42). Catalysed by branched-chain amino acid aminotransferase: bcat2, bcat1.
